Protein homeostasis > ubiquitin-proteasome system > ubiquitin-fold protein conjugation > ubiquitin conjugation (ubiquitylation) > ubiquitin-ligase E3 activities > RING-domain E3 ligase activities > E3 ubiquitin ligase (SINA)
Triticum aestivum, MapMan bin assignment (PLAZA 5.0)

Identifier: 19.2.2.1.4.3.5
Parent bin: Protein homeostasis > ubiquitin-proteasome system > ubiquitin-fold protein conjugation > ubiquitin conjugation (ubiquitylation) > ubiquitin-ligase E3 activities > RING-domain E3 ligase activities

Genes assigned to this bin (44):
- LOC123068397 (E3 ubiquitin-protein ligase SINA-like 2)
- LOC123107107 (E3 ubiquitin-protein ligase SINA-like 2)
- LOC123157150 (E3 ubiquitin-protein ligase SINAT5)
- LOC123077898 (E3 ubiquitin-protein ligase SINAT5)
- LOC123043499 (E3 ubiquitin-protein ligase SINAT5)
- LOC123073734 (putative E3 ubiquitin-protein ligase SINA-like 6)
- TraesCS3B03G0110200
- TraesCS3D03G1114900
- LOC123059891 (E3 ubiquitin-protein ligase SINA-like 3)
- LOC123064573 (putative E3 ubiquitin-protein ligase SINA-like 6)
- LOC123093866 (E3 ubiquitin-protein ligase SINA-like 10)
- LOC123064565 (E3 ubiquitin-protein ligase SINA-like 7)
- LOC123187641 (E3 ubiquitin-protein ligase DIS1)
- LOC123132001 (E3 ubiquitin-protein ligase SINAT2)
- LOC123057689 (putative E3 ubiquitin-protein ligase SINA-like 6)
- LOC123059896 (E3 ubiquitin-protein ligase SINA-like 2)
- LOC123064410 (putative E3 ubiquitin-protein ligase SINA-like 6)
- LOC123118179 (E3 ubiquitin-protein ligase SINAT5)
- TraesCS3B03G0074100
- LOC123073737 (putative E3 ubiquitin-protein ligase SINA-like 6)
- LOC123057602 (putative E3 ubiquitin-protein ligase SINA-like 6)
- LOC123064568 (putative E3 ubiquitin-protein ligase SINA-like 6)
- LOC123066054 (E3 ubiquitin-protein ligase DIS1-like)
- LOC123136032 (E3 ubiquitin-protein ligase SINAT2)
- LOC123064574 (putative E3 ubiquitin-protein ligase SINA-like 9)
- LOC123099091 (E3 ubiquitin-protein ligase SINA-like 10)
- LOC123164648 (E3 ubiquitin-protein ligase SINA-like 2)
- LOC123051734 (E3 ubiquitin-protein ligase DIS1)
- LOC123064567 (E3 ubiquitin-protein ligase SINA-like 3)
- LOC123147734 (E3 ubiquitin-protein ligase SINAT5)
- TraesCS3B03G1399900
- LOC123106050 (putative E3 ubiquitin-protein ligase SINA-like 9)
- LOC123064536 (putative E3 ubiquitin-protein ligase SINA-like 6)
- LOC123069400 (E3 ubiquitin-protein ligase SINAT5)
- LOC123073727 (putative E3 ubiquitin-protein ligase SINA-like 6)
- TraesCS1D03G0330200
- LOC123085931 (E3 ubiquitin-protein ligase DIS1)
- TraesCS3B03G0077900
- TraesCS1A03G0147200
- LOC123097436 (E3 ubiquitin-protein ligase DIS1)
- LOC123165457 (E3 ubiquitin-protein ligase SINAT5)
- LOC123076854 (putative E3 ubiquitin-protein ligase SINA-like 6)
- LOC123043860 (E3 ubiquitin-protein ligase DIS1)
- LOC123060825 (E3 ubiquitin-protein ligase SINAT5)
